Pathway: Cobalamin transport and metabolism - Mycolicibacterium thermoresistibile
KEGG pathway mthn04980
Organism: Mycolicibacterium thermoresistibile (Prokaryotes > Bacteria > Actinomycetota > Mycolicibacterium)
The steps and any description are KEGG's general ones. This genome's genes are matched to them by orthology.
Class: Organismal Systems > Digestive system

Interactions and regulation (reference wiring, genes placed by orthology)
- Key: -> activation, -| inhibition, => induced expression, =| repressed expression, --- binding, -+- dissociation, ..> indirect effect, -/- lost interaction, ... state change.
- 4412656_03165 [MMAB] -> Cob(II)alamin (binding/association)
- Cobamide coenzyme -> mutA/mutB
- Cobamide coenzyme --- 4412656_01978 [MMAA]/4412656_03111 [MMAA]
- 4412656_01978 [MMAA]/4412656_03111 [MMAA] --- mutA/mutB

Genes
- 4412656_03165: ATP:cob(I)alamin adenosyltransferase [K00798; EC 2.5.1.17]
- 4412656_01978: methylmalonyl-CoA mutase metallochaperone MeaB [K07588; EC 3.6.5.-]
- 4412656_03111: LAO/AO transport system ATPase [K07588; EC 3.6.5.-]
- mutA (4412656_01976): methylmalonyl-CoA mutase, beta subunit [K01847; EC 5.4.99.2]
- mutB (4412656_01977): methylmalonyl-CoA mutase [K01847; EC 5.4.99.2]
- metH (4412656_01913): 5-methyltetrahydrofolate--homocysteine methyltransferase [K00548; EC 2.1.1.13]
